Organism: Equus caballus

Ligands in cell-cell communication lists:
1. PNOC: listed by ConnectomeDB2025; inferred from the human pair; PMID 10369464, 10692489, 11097863, 12070757, 12967935, 22827708, 7481766, 8849681

Receptor: OPRL1